A KEGG organism pathway
Organism: Encephalitozoon romaleae (Eukaryotes > Fungi > Fungi incertae sedis > Microsporidia)
The steps and any description are KEGG's general ones. This genome's genes are matched to them by orthology.

[Reaction sequence 1]
Step 1: beta-D-Glucose 6-phosphate => D-Glucono-1,5-lactone 6-phosphate. beta-D-Glucose 6-phosphate + NADP+ <=> D-Glucono-1,5-lactone 6-phosphate + NADPH + H+ (R02736, EC 1.1.1.363, 1.1.1.49). Catalysed by glucose-6-phosphate 1-dehydrogenase: EROM_081820. Alternatively: beta-D-Glucose 6-phosphate + NAD+ <=> D-Glucono-1,5-lactone 6-phosphate + NADH + H+ (R10907, EC 1.1.1.363). Catalysed by glucose-6-phosphate 1-dehydrogenase: EROM_081820.
Step 2: D-Glucono-1,5-lactone 6-phosphate => 6-Phospho-D-gluconate. D-Glucono-1,5-lactone 6-phosphate + H2O <=> 6-Phospho-D-gluconate (R02035, EC 3.1.1.31). Catalysed by 6-phosphogluconolactonase: EROM_040670.
Step 3: 6-Phospho-D-gluconate => D-Ribulose 5-phosphate. 6-Phospho-D-gluconate + NADP+ <=> D-Ribulose 5-phosphate + CO2 + NADPH + H+ (R01528, EC 1.1.1.44). Catalysed by 6-phosphogluconate dehydrogenase: EROM_050870. Alternatively: 6-Phospho-D-gluconate + NAD+ <=> D-Ribulose 5-phosphate + CO2 + NADH + H+ (R10221, EC 1.1.1.343). Catalysed by 6-phosphogluconate dehydrogenase: EROM_050870.

[Reaction sequence 2 (genes listed for only part of it)]
Step 1: beta-D-Glucose 6-phosphate => D-Glucono-1,5-lactone 6-phosphate. Reaction R02736 (EROM_081820), as in step 1 of reaction sequence 1. Alternatively: Reaction R10907 (EROM_081820), as in step 1 of reaction sequence 1.
Step 2: D-Glucono-1,5-lactone 6-phosphate => 6-Phospho-D-gluconate. Reaction R02035 (EROM_040670), as in step 2 of reaction sequence 1.
Step 3: 6-Phospho-D-gluconate => D-Ribulose 5-phosphate. Reaction R01528 (EROM_050870), as in step 3 of reaction sequence 1. Alternatively: Reaction R10221 (EROM_050870), as in step 3 of reaction sequence 1.
Step 4: D-Ribulose 5-phosphate <=> D-Xylulose 5-phosphate (R01529, EC 5.1.3.1). Catalysed by ribulose-phosphate 3-epimerase: EROM_060990.
Step 5: From the product of step 3: D-Ribulose 5-phosphate <=> D-Ribose 5-phosphate. D-Ribose 5-phosphate <=> D-Ribulose 5-phosphate (R01056, EC 5.3.1.6). Catalysed by ribose 5-phosphate isomerase A: EROM_100040.
Step 6: D-Ribose 5-phosphate + D-Xylulose 5-phosphate <=> Sedoheptulose 7-phosphate + D-Glyceraldehyde 3-phosphate. Sedoheptulose 7-phosphate + D-Glyceraldehyde 3-phosphate <=> D-Ribose 5-phosphate + D-Xylulose 5-phosphate (R01641, EC 2.2.1.1). Catalysed by transketolase: EROM_060020.
Step 7: Sedoheptulose 7-phosphate + D-Glyceraldehyde 3-phosphate <=> D-Erythrose 4-phosphate + D-Fructose 6-phosphate. Reaction R08575. No gene is listed for this step.
Step 8: D-Erythrose 4-phosphate + D-Xylulose 5-phosphate <=> D-Fructose 6-phosphate + D-Glyceraldehyde 3-phosphate. D-Fructose 6-phosphate + D-Glyceraldehyde 3-phosphate <=> D-Erythrose 4-phosphate + D-Xylulose 5-phosphate (R01067, EC 2.2.1.1). Catalysed by transketolase: EROM_060020.
Step 9: D-Fructose 6-phosphate <=> alpha-D-Glucose 6-phosphate. alpha-D-Glucose 6-phosphate <=> D-Fructose 6-phosphate (R13199, EC 5.3.1.9). Catalysed by glucose-6-phosphate isomerase: EROM_050660.
Step 10: alpha-D-Glucose 6-phosphate <=> beta-D-Glucose 6-phosphate (R02739, EC 5.3.1.9). Catalysed by glucose-6-phosphate isomerase: EROM_050660.

[Further reactions]
  D-Fructose 6-phosphate => D-Fructose 1,6-bisphosphate. ATP + D-Fructose 6-phosphate <=> ADP + D-Fructose 1,6-bisphosphate (R00756, EC 2.7.1.11). Catalysed by 6-phosphofructokinase 1: EROM_030580.
  D-Fructose 1,6-bisphosphate <=> D-Glyceraldehyde 3-phosphate. D-Fructose 1,6-bisphosphate <=> Glycerone phosphate + D-Glyceraldehyde 3-phosphate (R01068, EC 4.1.2.13). Catalysed by fructose-bisphosphate aldolase, class I: EROM_010030.
  alpha-D-Glucose 6-phosphate <=> beta-D-Fructose 6-phosphate (R02740, EC 5.3.1.9). Catalysed by glucose-6-phosphate isomerase: EROM_050660.
  alpha-D-Ribose 1-phosphate <=> D-Ribose 5-phosphate (R01057, EC 5.4.2.2, 5.4.2.7). Catalysed by phosphoglucomutase / phosphopentomutase: EROM_030240.
  2-Deoxy-D-ribose 1-phosphate <=> 2-Deoxy-D-ribose 5-phosphate (R02749, EC 5.4.2.7). Catalysed by phosphoglucomutase / phosphopentomutase: EROM_030240.

This pathway is Pentose phosphate pathway - Encephalitozoon romaleae.
KEGG pathway ero00030
Class: Metabolism > Carbohydrate metabolism

[Modules complete in this genome]
  Pentose phosphate pathway, oxidative phase, glucose-6P => ribulose-5P (M00006)
